L-tyrosine biosynthesis in Bacillus smithii 7_3_47FAA

Class: Amino-acid biosynthesis. Proteins placed by automatic annotation (unreviewed entries).

Sub-pathway: (4-hydroxyphenyl)pyruvate from prephenate (NAD(+) route)
Step 1 of 1: prephenate dehydrogenase (EC 1.3.1.12). Genes: HMPREF1015_00073 (G9QP56)
  prephenate + NAD(+) = 3-(4-hydroxyphenyl)pyruvate + CO2 + NADH [RHEA:13869]
